# Cell wall organisation > sporopollenin > biosynthesis > tetraketide alpha-pyrone reductase (TKPR)

Organism: Acer truncatum
Source: MapMan bin assignment (PLAZA 5.0)

Genes assigned to this bin (2):
- Atru.chr5.3596
- Atru.chr11.1248

Identifier: 21.8.1.6
Parent bin: Cell wall organisation > sporopollenin > biosynthesis
